UDP-alpha-D-glucuronate biosynthesis in Litoreibacter ascidiaceicola

Class: Nucleotide-sugar biosynthesis. Proteins placed by automatic annotation (unreviewed entries).

Sub-pathway: UDP-alpha-D-glucuronate from UDP-alpha-D-glucose
Step 1 of 1: UDP-glucose 6-dehydrogenase (EC 1.1.1.22). Genes: SAMN05444273_11075 (A0A1M5DYD2)
  UDP-alpha-D-glucose + 2 NAD(+) + H2O = UDP-alpha-D-glucuronate + 2 NADH + 3 H(+) [RHEA:23596]
